Transport to the Golgi and subsequent modification

Organism: Xenopus tropicalis
Source: Reactome R-XTR-948021

Inferred computationally, by protein orthology, from the curated human pathway; names of forms and residue numbers follow that pathway's proteins.

References, PMID: 12717434, 3594573, 10412983

Part of: Asparagine N-linked glycosylation
Child pathways:
- N-glycan trimming and elongation in the cis-Golgi
- ER to Golgi Anterograde Transport
- N-glycan antennae elongation in the medial/trans-Golgi

Participating genes (sub-pathways included) (117): LOC100485897, LOC100497775, actr10, actr1a, ankrd28, arcn1, areg, b4galt1.2, b4galt2, b4galt3, b4galt4, b4galt5, b4galt6, bet1, bet1l, chst10, cnih1, cnih3, cog1, cog2, cog3, cog4, cog5, cog6, cog7, cog8, copa, copb1, copb2, cope, copg1, copg2, copz1, copz2, cplx3, ctsc, ctsz, dctn1, dctn3, dctn4, dctn5, dync1i1, dync1i2, dync1li1, dync1li2, dynll1, fuca1, fut3, fut5, fut6, fut6.2, fut8, golga2, golgb1, gorasp1, gosr1, gosr2, gria1, kdelr1, kdelr2, lman1, lman2, lman2l, man1a1, man1a2, man1c1, man2a1, manea, mgat1, mgat2, mgat3, mgat4b, mgat4c, mgat5, napa, napb, napg, nsf, ppp6c, ppp6r1, ppp6r3, scfd1, sec13, sec22a, sec22c, sec23a, sec24a, sec24b, sec24c, sec24d, sec31a, sec31b, serpina1, sptan1, sptb, sptbn2, sptbn4, st3gal4, st6gal1, st8sia2, st8sia3, st8sia6, stx5, tgfa, tmed10, tmed2, tmed7, tmed9, tmem115, tnks2, trappc1, trappc10, trappc3, trappc4, trappc5, trappc9, ykt6